Iron-sulfur cluster biosynthesis in Paracoccidioides brasiliensis

Class: Cofactor biosynthesis. Proteins placed by automatic annotation (unreviewed entries).

Other members. Genes: PADG_05335 (C1GDJ9)
